Carbon fixation in photosynthetic organisms - Sediminibacterium planctonicum
KEGG pathway sedt00710
Organism: Sediminibacterium planctonicum (Prokaryotes > Bacteria > Bacteroidota > Sediminibacterium)
Projected from a reference pathway through KEGG orthologs, so not all of it need apply to this organism.
Class: Metabolism > Energy metabolism

[Reductive pentose phosphate cycle (Calvin cycle) (module M00165, partly present)]
1. CO2 + D-Ribulose 1,5-bisphosphate => 3-Phospho-D-glycerate. Reaction R00024. No gene is listed for this step.
2. 3-Phospho-D-glycerate => 3-Phospho-D-glyceroyl phosphate. ATP + 3-Phospho-D-glycerate <=> ADP + 3-Phospho-D-glyceroyl phosphate (R01512, EC 2.7.2.3). Catalysed by phosphoglycerate kinase: pgk (TEGAF0_12090).
3. 3-Phospho-D-glyceroyl phosphate => D-Glyceraldehyde 3-phosphate. D-Glyceraldehyde 3-phosphate + Orthophosphate + NAD+ <=> 3-Phospho-D-glyceroyl phosphate + NADH + H+ (R01061, EC 1.2.1.12). Catalysed by glyceraldehyde 3-phosphate dehydrogenase (phosphorylating): TEGAF0_12100.
4. D-Glyceraldehyde 3-phosphate <=> Glycerone phosphate (R01015, EC 5.3.1.1). Catalysed by triosephosphate isomerase (TIM): tpiA (TEGAF0_04700).
5. D-Glyceraldehyde 3-phosphate + Glycerone phosphate => D-Fructose 1,6-bisphosphate. D-Fructose 1,6-bisphosphate <=> Glycerone phosphate + D-Glyceraldehyde 3-phosphate (R01068, EC 4.1.2.13). Catalysed by fructose-bisphosphate aldolase, class II: fba (TEGAF0_06420).
6. D-Fructose 1,6-bisphosphate => D-Fructose 6-phosphate. D-Fructose 1,6-bisphosphate + H2O <=> D-Fructose 6-phosphate + Orthophosphate (R00762, EC 3.1.3.11). Catalysed by fructose-1,6-bisphosphatase I: fbp (TEGAF0_02900).
7. D-Fructose 6-phosphate + D-Glyceraldehyde 3-phosphate <=> D-Erythrose 4-phosphate + D-Xylulose 5-phosphate (R01067, EC 2.2.1.1). Catalysed by transketolase: tktA (TEGAF0_14300), tktC (TEGAF0_21680).
8. D-Erythrose 4-phosphate + Glycerone phosphate => Sedoheptulose 1,7-bisphosphate. Sedoheptulose 1,7-bisphosphate <=> Glycerone phosphate + D-Erythrose 4-phosphate (R01829, EC 4.1.2.13). Catalysed by fructose-bisphosphate aldolase, class II: fba.
9. From the product of step 7: D-Erythrose 4-phosphate + D-Fructose 6-phosphate => Sedoheptulose 7-phosphate + D-Glyceraldehyde 3-phosphate. Sedoheptulose 7-phosphate + D-Glyceraldehyde 3-phosphate <=> D-Erythrose 4-phosphate + D-Fructose 6-phosphate (R08575, EC 2.2.1.2). Catalysed by transaldolase: tal (TEGAF0_02460).
10. From the product of step 8: Sedoheptulose 1,7-bisphosphate => Sedoheptulose 7-phosphate. Reaction R01845. No gene is listed for this step.
11. Sedoheptulose 7-phosphate + D-Glyceraldehyde 3-phosphate <=> D-Ribose 5-phosphate + D-Xylulose 5-phosphate (R01641, EC 2.2.1.1). Catalysed by transketolase: tktA, tktC.
12. D-Ribose 5-phosphate <=> D-Ribulose 5-phosphate (R01056, EC 5.3.1.6). Catalysed by ribose 5-phosphate isomerase B: rpiB (TEGAF0_17720).
13. From the product of step 11: D-Xylulose 5-phosphate => D-Ribulose 5-phosphate. D-Ribulose 5-phosphate <=> D-Xylulose 5-phosphate (R01529, EC 5.1.3.1). Catalysed by ribulose-phosphate 3-epimerase: TEGAF0_07760.
14. D-Ribulose 5-phosphate => D-Ribulose 1,5-bisphosphate. Reaction R01523. No gene is listed for this step.

[Further reactions]
  Oxaloacetate => (S)-Malate. (S)-Malate + NAD+ <=> Oxaloacetate + NADH + H+ (R00342, EC 1.1.1.37). Catalysed by malate dehydrogenase: mdh (TEGAF0_12410).
  Oxaloacetate => Phosphoenolpyruvate. ATP + Oxaloacetate <=> ADP + Phosphoenolpyruvate + CO2 (R00341, EC 4.1.1.49). Catalysed by phosphoenolpyruvate carboxykinase (ATP): pckA (TEGAF0_01270).
  (S)-Malate <=> Pyruvate + CO2. (S)-Malate + NADP+ <=> Pyruvate + CO2 + NADPH + H+ (R00216, EC 1.1.1.40). Catalysed by malate dehydrogenase (oxaloacetate-decarboxylating)(NADP+): maeB (TEGAF0_12290).
